Organism: Methylomonas koyamae. Proteins placed by automatic annotation (unreviewed entries).

Member: UDP-N-acetylglucosamine diphosphorylase (EC 2.7.7.23); glucosamine-1-phosphate N-acetyltransferase (EC 2.3.1.157). Genes: glmU (A1355_05045, A0A177NLT3)
  N-acetyl-alpha-D-glucosamine 1-phosphate + UTP + H(+) = UDP-N-acetyl-alpha-D-glucosamine + diphosphate [RHEA:13509]
  alpha-D-glucosamine 1-phosphate + acetyl-CoA = N-acetyl-alpha-D-glucosamine 1-phosphate + CoA + H(+) [RHEA:13725]
Member: UDP-3-O-(3-hydroxymyristoyl)glucosamine N-acyltransferase (EC 2.3.1.191). Genes: lpxD (A1355_00355, A0A177NGU9), lpxD (A1355_22165, A0A177NY37)
  a UDP-3-O-[(3R)-3-hydroxyacyl]-alpha-D-glucosamine + a (3R)-hydroxyacyl-[ACP] = a UDP-2-N,3-O-bis[(3R)-3-hydroxyacyl]-alpha-D-glucosamine + holo-[ACP] + H(+) [RHEA:53836]
Member: lipid-A-disaccharide synthase (EC 2.4.1.182). Genes: lpxB (A1355_05795, A0A177NLF1)
  a lipid X + a UDP-2-N,3-O-bis[(3R)-3-hydroxyacyl]-alpha-D-glucosamine = a lipid A disaccharide + UDP + H(+) [RHEA:67828]

Pathway: LPS lipid A biosynthesis (bacterial outer membrane biogenesis) in Methylomonas koyamae.
